N(7)-methylguanine-tRNA biosynthesis in Anaerococcus tetradius

Class: tRNA modification. Proteins placed by automatic annotation (unreviewed entries).

Member: tRNA (guanine(46)-N(7))-methyltransferase (EC 2.1.1.33). Genes: trmB (HMPREF3200_01157, A0A133KDN0)
  guanosine(46) in tRNA + S-adenosyl-L-methionine = N(7)-methylguanosine(46) in tRNA + S-adenosyl-L-homocysteine [RHEA:42708]
